Organism: Paenibacillus oryzisoli. Proteins placed by automatic annotation (unreviewed entries).

Member: N-acetylglucosaminyldiphosphoundecaprenol N-acetyl-beta-D-mannosaminyltransferase (EC 2.4.1.187). Genes: A8708_34180 (A0A198A0K0)
  UDP-N-acetyl-alpha-D-mannosamine + N-acetyl-alpha-D-glucosaminyl-di-trans,octa-cis-undecaprenyl diphosphate = N-acetyl-beta-D-mannosaminyl-(1->4)-N-acetyl-alpha-D-glucosaminyl di-trans,octa-cis-undecaprenyl diphosphate + UDP + H(+) [RHEA:16053]

Pathway: teichoic acid biosynthesis (cell wall biogenesis) in Paenibacillus oryzisoli.
